One subsystem of EMBL GEMs Thermincola ferriacetica Z 0001, a genome-scale metabolic model of Thermincola ferriacetica Z 0001: 26 reactions and 12 genes.
The model file names no subsystems; reactions are grouped by the subsystem or pathway that their identifiers have in BiGG, VMH, KEGG or MetaCyc, so a group may be only a fragment of its pathway.

1. 4 aminobutyrate reversible transport in via proton symport
   4-Aminobutanoate [extracellular space] + H+ [extracellular space] <-> 4-Aminobutanoate [cytosol] + H+ [cytosol]
   Genes: WP_052216521.1

2. Acetaldehyde reversible transport
   Acetaldehyde [extracellular space] <-> Acetaldehyde [cytosol]
   Genes: none (spontaneous)

3. Benzoate transport (diffusion)
   Benzoate [extracellular space] <-> Benzoate [cytosol]
   Genes: none (spontaneous)

4. Lysine/Cadaverine antiporter
   1,5-Diaminopentane [cytosol] + H+ [extracellular space] + L-Lysine [extracellular space] -> H+ [cytosol] + L-Lysine [cytosol] + 1,5-Diaminopentane [extracellular space]

5. Choline transport via proton symport
   Choline [extracellular space] + H+ [extracellular space] <-> Choline [cytosol] + H+ [cytosol]

6. CO2 transporter via diffusion
   CO2 [extracellular space] <-> CO2 [cytosol]
   Genes: none (spontaneous)

7. Deoxyadenosine transport in via proton symport
   Deoxyadenosine [extracellular space] + H+ [extracellular space] -> Deoxyadenosine [cytosol] + H+ [cytosol]
   Genes: WP_052219021.1

8. M-diaminopimelic acid ABC transport
   ATP [cytosol] + H2O [cytosol] + Meso-2,6-Diaminoheptanedioate [extracellular space] -> Meso-2,6-Diaminoheptanedioate [cytosol] + ADP [cytosol] + H+ [cytosol] + Phosphate [cytosol]

9. Deoxycytidine transport in via proton symport
   Deoxycytidine [extracellular space] + H+ [extracellular space] -> Deoxycytidine [cytosol] + H+ [cytosol]

10. Ethanolamine transport via diffusion  extracellular
   Ethanolamine [extracellular space] <-> Ethanolamine [cytosol]

11. Glycolate transport via proton symport, reversible
   Glycolate [extracellular space] + H+ [extracellular space] <-> Glycolate [cytosol] + H+ [cytosol]

12. Glycine reversible transport via proton symport
   Glycine [extracellular space] + H+ [extracellular space] <-> Glycine [cytosol] + H+ [cytosol]
   Genes: WP_052216521.1

13. Guanosine transport in via proton symport
   Guanosine [extracellular space] + H+ [extracellular space] -> Guanosine [cytosol] + H+ [cytosol]
   Genes: WP_052219021.1

14. Guanine reversible transport via proton symport
   Guanine [extracellular space] + H+ [extracellular space] -> Guanine [cytosol] + H+ [cytosol]
   Genes: WP_052218446.1

15. H2O transport via diffusion
   H2O [extracellular space] <-> H2O [cytosol]
   Genes: none (spontaneous)

16. H2St
   Hydrogen sulfide [extracellular space] <-> Hydrogen sulfide [cytosol]
   Genes: none (spontaneous)

17. Hypoxanthine reversible transport via proton symport
   H+ [extracellular space] + Hypoxanthine [extracellular space] -> H+ [cytosol] + Hypoxanthine [cytosol]
   Genes: WP_052218446.1

18. Potassium reversible transport  via proton symport
   H+ [extracellular space] + Potassium [extracellular space] -> H+ [cytosol] + Potassium [cytosol]
   Genes: WP_013120734.1 or WP_083436690.1 or (WP_013120734.1 and WP_052217174.1)

19. Methanol diffusion
   Methanol [extracellular space] <-> Methanol [cytosol]

20. Ammonia reversible transport
   Ammonium [extracellular space] <-> Ammonium [cytosol]
   Genes: WP_052217612.1 or WP_083436839.1 (can also be spontaneous)

21. O2 transport  diffusion
   O2 [extracellular space] <-> O2 [cytosol]
   Genes: none (spontaneous)

22. Phosphate reversible transport via symport
   H+ [extracellular space] + Phosphate [extracellular space] <-> H+ [cytosol] + Phosphate [cytosol]
   Genes: WP_052217874.1

23. L proline reversible transport via proton symport
   H+ [extracellular space] + L-Proline [extracellular space] <-> H+ [cytosol] + L-Proline [cytosol]
   Genes: WP_052216521.1 or WP_052217785.1 or WP_052218669.1

24. Na+/Proline-L symporter
   Sodium [extracellular space] + L-Proline [extracellular space] -> Sodium [cytosol] + L-Proline [cytosol]
   Genes: WP_052217785.1

25. Spermidine transport out via proton antiport
   Spermidine [cytosol] + H+ [extracellular space] -> H+ [cytosol] + Spermidine [extracellular space]
   Genes: WP_052217930.1

26. Xanthosine transport in via proton symport
   H+ [extracellular space] + Xanthosine [extracellular space] <-> H+ [cytosol] + Xanthosine [cytosol]
   Genes: WP_052219021.1

Subsystem: Transport, extracellular